One subsystem of EMBL GEMs Aquimarina macrocephali JAMB N27, a genome-scale metabolic model of Aquimarina macrocephali JAMB N27: 13 reactions and 8 genes.
The model file names no subsystems; reactions are grouped by the subsystem or pathway that their identifiers have in BiGG, VMH, KEGG or MetaCyc, so a group may be only a fragment of its pathway.

1. Arginase, EC 3.5.3.1
   L-Arginine + H2O => Urea + L Ornithine  (cytosol)
   Genes: WP_024770851.1

2. Ornithine carbamoyltransferase, EC 2.1.3.3
   Carbamoyl phosphate + L Ornithine <=> L-Citrulline + H+ + Phosphate  (cytosol)

3. Dihydroxy acid dehydratase  2 3 dihydroxy 3 methylpentanoate
   (R)-2,3-Dihydroxy-3-methylpentanoate => H2O + R 2 Oxo 3 methylpentanoate  (cytosol)

4. Isoleucine dehydrogenase, EC 1.4.1.20, 1.4.1.9
   H2O + L-Isoleucine + Nicotinamide adenine dinucleotide <=> H+ + Nicotinamide adenine dinucleotide - reduced + Ammonium + R 2 Oxo 3 methylpentanoate  (cytosol)
   Genes: WP_024768814.1

5. Imidazole glycerol 3 phosphate synthase, EC 2.4.2.-, 4.1.3.-, 4.3.2.
   L-Glutamine + 5-[(5-phospho-1-deoxyribulos-1-ylamino)methylideneamino]-1-(5-phosphoribosyl)imidazole-4-carboxamide => 5-Amino-1-(5-Phospho-D-ribosyl)imidazole-4-carboxamide + D-erythro-1-(Imidazol-4-yl)glycerol 3-phosphate + L-Glutamate + 2 H+  (cytosol)
   Genes: WP_024769323.1

6. Histidinol phosphate transaminase, EC 2.6.1.9
   L-Glutamate + 3-(Imidazol-4-yl)-2-oxopropyl phosphate => 2-Oxoglutarate + H+ + L-Histidinol phosphate  (cytosol)
   Genes: WP_024772179.1

7. Imidazolonepropionase, EC 3.5.2, 3.5.2.7
   H2O + 4-Imidazolone-5-propanoate => N-Formimidoyl-L-glutamate  (cytosol)
   Genes: WP_024769116.1

8. Methylmalonate semialdehyde dehydrogenase  acylating
   Coenzyme A + Nicotinamide adenine dinucleotide + S Methylmalonate semialdehyde => CO2 + Nicotinamide adenine dinucleotide - reduced + Propanoyl-CoA  (cytosol)

9. Phosphoribosyl AMP cyclohydrolase, EC 3.5.4.19
   H+ + H2O + 1-(5-Phosphoribosyl)-AMP => 1-(5-Phosphoribosyl)-5-[(5-phosphoribosylamino)methylideneamino]imidazole-4-carboxamide  (cytosol)
   Genes: WP_024769324.1

10. O succinylhomoserine lyase  methanethiol, EC 4.2.99.9
   O-Succinyl-L-homoserine + Methanethiol => H+ + L-Methionine + Succinate  (cytosol)

11. L methionine S oxide reductase  H2O2
   Hydrogen peroxide + L-Methionine => H2O + L Methionine S oxide  (cytosol)
   Genes: WP_024769462.1

12. L methionine S oxide reductase  trdrd, EC 1.8.4.13, 1.8.4.14
   Reduced thioredoxin + L Methionine S oxide => H2O + L-Methionine + Oxidized thioredoxin  (cytosol)
   Genes: WP_024769462.1

13. Tryptophanase  L cysteine, EC 4.4.1.1, 4.4.1.28, 4.4.1.8
   L-Cysteine + H2O => H+ + Hydrogen sulfide + Ammonium + Pyruvate  (cytosol)
   Genes: WP_024772945.1

Genes: WP_024770851.1, WP_024772179.1, WP_024769323.1, WP_024768814.1, WP_024769116.1, WP_024769462.1, WP_024769324.1, WP_024772945.1

Subsystem: Amino acids and related molecules